5-phospho-alpha-D-ribose 1-diphosphate biosynthesis in Thioclava atlantica

Class: Metabolic intermediate biosynthesis. Proteins placed by automatic annotation (unreviewed entries).

Sub-pathway: 5-phospho-alpha-D-ribose 1-diphosphate from D-ribose 5-phosphate (route I)
Step 1 of 1: ribose-phosphate diphosphokinase (EC 2.7.6.1). Genes: prs (DW2_02325, A0A085U1W0)
  D-ribose 5-phosphate + ATP = 5-phospho-alpha-D-ribose 1-diphosphate + AMP + H(+) [RHEA:15609]

Sub-pathway: 5-phospho-alpha-D-ribose 1-diphosphate from D-ribose 5-phosphate (route II)
Step 3 of 3: ribose 1,5-bisphosphate phosphokinase (EC 2.7.4.23). Genes: phnN (DW2_14570, A0A085TU36)
  alpha-D-ribose 1,5-bisphosphate + ATP = 5-phospho-alpha-D-ribose 1-diphosphate + ADP [RHEA:20109]

Not placed at a step:
Member: phosphopentomutase (EC 5.4.2.7). Genes: deoB (DW2_05420, A0A085TZ96)
  alpha-D-ribose 1-phosphate = D-ribose 5-phosphate [RHEA:18793]
  2-deoxy-alpha-D-ribose 1-phosphate = 2-deoxy-D-ribose 5-phosphate [RHEA:27658]
